One subsystem of AGORA2 Prevotella histicola F0411, a genome-scale metabolic model of Prevotella histicola F0411, version 2.01: 28 reactions and 14 genes.
Reactions are grouped by the subsystem they have in other AGORA2 strains.

1. glucosamine-1-phosphate N-acetyltransferase, EC 2.3.1.157
   Acetyl-CoA + D-Glucosamine 1-phosphate → N-Acetyl-D-glucosamine 1-phosphate + CoA + H+  (cytoplasm)
   MetaNetX MNXR2417

2. glutamine synthetase (uaaAgld), EC 6.3.1.2
   ATP + Ammonium + Undecaprenyl-diphospho-N-acetylmuramoyl-(N-acetylglucosamine)-L-alanyl-D-glutamyl-L-lysyl-D-alanyl-D-alanine → ADP + H+ + phosphate + Undecaprenyl-diphospho-N-acetylmuramoyl-(N-acetylglucosamine)-L-alanyl-D-glutaminyl-L-lysyl-D-alanyl-D-alanine  (cytoplasm)
   Genes: HMPREF9138_RS04155
   MetaNetX MNXR83019

3. phosphoglucosamine mutase, EC 5.4.2.10
   D-Glucosamine 1-phosphate ⇌ D-Glucosamine 6-phosphate  (cytoplasm)
   Genes: HMPREF9138_RS04105
   MetaNetX MNXR4183

4. DTDP-4-Dehydrorhamnose 3, 5-Epimerase, EC 5.1.3.13
   dTDP-4-dehydro-6-deoxy-alpha-D-glucose(2-) → dTDP-4-dehydro-6-deoxy-L-mannose(2-)  (cytoplasm)
   Genes: HMPREF9138_RS06545
   MetaNetX MNXR74752

5. myristoyl-lipoteichoic acid synthesis (n=24), linked, N-acetylglucosamine substituted, EC 2.7.8.-
   Myristoyllipoteichoic acid (n=24), linked, unsubstituted + 24 UDP-N-acetyl-alpha-D-glucosamine(2-) ⇌ 24 H+ + Myristoyllipoteichoic acid (n=24), linked, N-acetyl-D-glucosamine + 24 UDP  (cytoplasm)
   Genes: HMPREF9138_RS01220
   MetaNetX MNXR67455

6. palmitoyl-lipoteichoic acid synthesis (n=24), linked, N-acetylglucosamine substituted, EC 2.7.8.-
   Palmitoyllipoteichoic acid (n=24), linked, unsubstituted + 24 UDP-N-acetyl-alpha-D-glucosamine(2-) ⇌ 24 H+ + Palmitoyllipoteichoic acid (n=24), linked, N-acetyl-D-glucosamine + 24 UDP  (cytoplasm)
   Genes: HMPREF9138_RS01220
   MetaNetX MNXR67454

7. stearoyl-lipoteichoic acid synthesis (n=24), linked, N-acetylglucosamine substituted, EC 2.7.8.-
   Stearoyllipoteichoic acid (n=24), linked, unsubstituted + 24 UDP-N-acetyl-alpha-D-glucosamine(2-) ⇌ 24 H+ + Stearoyllipoteichoic acid (n=24), linked, N-acetyl-D-glucosamine + 24 UDP  (cytoplasm)
   Genes: HMPREF9138_RS01220
   MetaNetX MNXR67456

8. anteisopentadecanoyl-lipoteichoic acid synthesis (n=24), linked, N-acetylglucosamine substituted, EC 2.7.8.-
   Anteisopentadecanoyllipoteichoic acid (n=24), linked, unsubstituted + 24 UDP-N-acetyl-alpha-D-glucosamine(2-) ⇌ Anteisopentadecanoyllipoteichoic acid (n=24), linked, N-acetyl-D-glucosamine + 24 H+ + 24 UDP  (cytoplasm)
   Genes: HMPREF9138_RS01220
   MetaNetX MNXR67461

9. anteisoheptadecanoyl-lipoteichoic acid synthesis (n=24), linked, N-acetylglucosamine substituted, EC 2.7.8.-
   Anteisoheptadecanoyllipoteichoic acid (n=24), linked, unsubstituted + 24 UDP-N-acetyl-alpha-D-glucosamine(2-) ⇌ Anteisoheptadecanoyllipoteichoic acid (n=24), linked, N-acetyl-D-glucosamine + 24 H+ + 24 UDP  (cytoplasm)
   Genes: HMPREF9138_RS01220
   MetaNetX MNXR67458

10. isotetradecanoyl-lipoteichoic acid synthesis (n=24), linked, N-acetylglucosamine substituted, EC 2.7.8.-
   Isotetradecanoyllipoteichoic acid (n=24), linked, unsubstituted + 24 UDP-N-acetyl-alpha-D-glucosamine(2-) ⇌ 24 H+ + Isotetradecanoyllipoteichoic acid (n=24), linked, N-acetyl-D-glucosamine + 24 UDP  (cytoplasm)
   Genes: HMPREF9138_RS01220
   MetaNetX MNXR67459

11. isopentadecanoyl-lipoteichoic acid synthesis (n=24), linked, N-acetylglucosamine substituted, EC 2.7.8.-
   Isopentadecanoyllipoteichoic acid (n=24), linked, unsubstituted + 24 UDP-N-acetyl-alpha-D-glucosamine(2-) ⇌ 24 H+ + Isopentadecanoyllipoteichoic acid (n=24), linked, N-acetyl-D-glucosamine + 24 UDP  (cytoplasm)
   Genes: HMPREF9138_RS01220
   MetaNetX MNXR67460

12. isohexadecanoyl-lipoteichoic acid synthesis (n=24), linked, N-acetylglucosamine substituted, EC 2.7.8.-
   Isohexadecanoyllipoteichoic acid (n=24), linked, unsubstituted + 24 UDP-N-acetyl-alpha-D-glucosamine(2-) ⇌ 24 H+ + Isohexadecanoyllipoteichoic acid (n=24), linked, N-acetyl-D-glucosamine + 24 UDP  (cytoplasm)
   Genes: HMPREF9138_RS01220
   MetaNetX MNXR67462

13. isoheptadecanoyl-lipoteichoic acid synthesis (n=24), linked, N-acetylglucosamine substituted, EC 2.7.8.-
   Isoheptadecanoyllipoteichoic acid (n=24), linked, unsubstituted + 24 UDP-N-acetyl-alpha-D-glucosamine(2-) ⇌ 24 H+ + Isoheptadecanoyllipoteichoic acid (n=24), linked, N-acetyl-D-glucosamine + 24 UDP  (cytoplasm)
   Genes: HMPREF9138_RS01220
   MetaNetX MNXR67457

14. UDP-N-acetylenolpyruvoylglucosamine reductase, EC 1.1.1.158
   H+ + NADPH + UDP-N-acetyl-3-O-(1-carboxyvinyl)-D-glucosamine → NADP+ + UDP-N-acetylmuramate  (cytoplasm)
   Genes: HMPREF9138_RS01585
   MetaNetX MNXR55988

15. UDP-N-acetylmuramoyl-L-alanine synthetase, EC 6.3.2.8
   L-alanine + ATP + UDP-N-acetylmuramate → ADP + H+ + phosphate + UDP-N-acetylmuramoyl-L-alanine  (cytoplasm)
   Genes: HMPREF9138_RS08425
   MetaNetX MNXR55986

16. UDP-N-acetylmuramoyl-L-alanyl-D-glutamate synthetase, EC 6.3.2.9
   ATP + D-Glutamate + UDP-N-acetylmuramoyl-L-alanine → ADP + H+ + phosphate + UDP-N-acetylmuramoyl-L-alanyl-D-glutamate  (cytoplasm)
   Genes: HMPREF9138_RS08440
   MetaNetX MNXR5205

17. UDP-N-acetylmuramoyl-L-alanyl-D-glutamyl-meso-2,6-diaminopimelate synthetase, EC 6.3.2.13
   meso-2,6-Diaminoheptanedioate + ATP + UDP-N-acetylmuramoyl-L-alanyl-D-glutamate → ADP + H+ + phosphate + UDP-N-acetylmuramoyl-L-alanyl-D-gamma-glutamyl-meso-2,6-diaminopimelate  (cytoplasm)
   Genes: HMPREF9138_RS08450
   MetaNetX MNXR5186

18. UDP-N-acetylmuramoyl-L-alanyl-D-glutamyl-meso-2,6-diaminopimeloyl-D-alanyl-D-alanine synthetase, EC 6.3.2.15
   D-Alanyl-D-alanine + ATP + UDP-N-acetylmuramoyl-L-alanyl-D-gamma-glutamyl-meso-2,6-diaminopimelate → ADP + H+ + phosphate + UDP-N-acetylmuramoyl-L-alanyl-D-glutamyl-meso-2,6-diaminopimeloyl-D-alanyl-D-alanine  (cytoplasm)
   MetaNetX MNXR5251

19. phospho-N-acetylmuramoyl-pentapeptide-transferase (meso-2,6-diaminopimelate), EC 2.7.8.13
   Undecaprenyl phosphate + UDP-N-acetylmuramoyl-L-alanyl-D-glutamyl-meso-2,6-diaminopimeloyl-D-alanyl-D-alanine → Undecaprenyl-diphospho-N-acetylmuramoyl-L-alanyl-D-glutamyl-meso-2,6-diaminopimeloyl-D-alanyl-D-alanine + UMP  (cytoplasm)
   Genes: HMPREF9138_RS08445
   MetaNetX MNXR4101

20. UDP-N-acetylglucosamine-N-acetylmuramyl-(pentapeptide)pyrophosphoryl-undecaprenol N-acetylglucosamine transferase, EC 2.4.1.227
   UDP-N-acetyl-alpha-D-glucosamine(2-) + Undecaprenyl-diphospho-N-acetylmuramoyl-L-alanyl-D-glutamyl-meso-2,6-diaminopimeloyl-D-alanyl-D-alanine → H+ + Undecaprenyl-diphospho-N-acetylmuramoyl-(N-acetylglucosamine)-L-ala-D-glu-meso-2,6-diaminopimeloyl-D-ala-D-ala + UDP  (cytoplasm)
   Genes: HMPREF9138_RS08430
   MetaNetX MNXR55985

21. glutamine synthetase (uaagmda), EC 6.3.1.2
   ATP + Ammonium + Undecaprenyl-diphospho-N-acetylmuramoyl-(N-acetylglucosamine)-L-ala-D-glu-meso-2,6-diaminopimeloyl-D-ala-D-ala → ADP + H+ + phosphate + Undecaprenyl-diphospho-N-acetylmuramoyl-(N-acetylglucosamine)-L-alanyl-D-glutaminyl-meso-2,6-diaminopimeloyl-D-alanyl-D-alanine  (cytoplasm)
   Genes: HMPREF9138_RS04155
   MetaNetX MNXR83021

22. Peptidoglycan subunit synthesis
   Peptidoglycan polymer (n-1 subunits) + H+ + Undecaprenyl-diphospho-N-acetylmuramoyl-(N-acetylglucosamine)-L-ala-D-glu-meso-2,6-diaminopimeloyl-D-ala-D-ala → Peptidoglycan polymer (n subunits) + CO2 + Undecaprenyl diphosphate  (cytoplasm)
   Genes: HMPREF9138_RS06480
   MetaNetX MNXR67415

23. undecaprenyl-diphosphatase, EC 3.6.1.27
   H2O + Undecaprenyl diphosphate → H+ + phosphate + Undecaprenyl phosphate  (cytoplasm)
   Genes: HMPREF9138_RS00985
   MetaNetX MNXR55989

24. UDP-N-acetylglucosamine:undecaprenylphosphate N-acetylglucosamine -1-phosphate transferase, EC 2.7.8.33
   UDP-N-acetyl-alpha-D-glucosamine(2-) + Undecaprenyl phosphate → UMP + Undecaprenyl diphospho N-acetyl-glucosamine  (cytoplasm)
   Genes: HMPREF9138_RS01220
   MetaNetX MNXR81467

25. phospho-N-acetylmuramoyl-pentapeptide-transferase (gamma-glutamate), EC 2.7.8.13
   UDP-N-acetylmuramoyl-L-alanyl-gamma-D-glutamyl-L-lysyl-D-alanyl-D-alanine + Undecaprenyl phosphate → Undecaprenyl-diphospho-N-acetylmuramoyl-L-alanyl-gamma-D-glutamyl-L-lysyl-D-alanyl-D-alanine + UMP  (cytoplasm)
   Genes: HMPREF9138_RS08445
   MetaNetX MNXR55822

26. UDP-N-acetylglucosamine-N-acetylmuramyl-(pentapeptide)pyrophosphoryl-undecaprenol N-acetylglucosamine transferase, EC 2.4.1.227
   Undecaprenyl-diphospho-N-acetylmuramoyl-L-alanyl-gamma-D-glutamyl-L-lysyl-D-alanyl-D-alanine + UDP-N-acetyl-alpha-D-glucosamine(2-) → H+ + Undecaprenyl-diphospho-N-acetylmuramoyl-(N-acetylglucosamine)-L-alanyl-gamma-D-glutamyl-L-lysyl-D-alanyl-D-alanine + UDP  (cytoplasm)
   Genes: HMPREF9138_RS08430
   MetaNetX MNXR55984

27. glutamine synthetase (uaaGgla), EC 6.3.1.2
   ATP + Ammonium + Undecaprenyl-diphospho-N-acetylmuramoyl-(N-acetylglucosamine)-L-alanyl-gamma-D-glutamyl-L-lysyl-D-alanyl-D-alanine → ADP + H+ + phosphate + Undecaprenyl-diphospho-N-acetylmuramoyl-(N-acetylglucosamine)-L-alanyl-D-isoglutaminyl-L-lysyl-D-alanyl-D-alanine  (cytoplasm)
   Genes: HMPREF9138_RS04155
   MetaNetX MNXR83020

28. Undecaprenyl diphosphate synthase, EC 2.5.1.31
   Farnesyl diphosphate + 8 Isopentenyl diphosphate → 8 Diphosphate + Undecaprenyl diphosphate  (cytoplasm)
   Genes: HMPREF9138_RS07455 or HMPREF9138_RS06985
   MetaNetX MNXR55990

Subsystem: Cell wall biosynthesis